Protein homeostasis > protein quality control > Hsp90 chaperone system > Hsp90-co-chaperone (P23)
Petunia axillaris, MapMan bin assignment (PLAZA 5.0)

Identifier: 19.1.6.2
Parent bin: Protein homeostasis > protein quality control > Hsp90 chaperone system

Genes assigned to this bin (4):
Peaxi162Scf00001g00492, Peaxi162Scf00160g01642, Peaxi162Scf00226g00320, Peaxi162Scf00575g00616
